EMBL GEMs Catellicoccus marimammalium M35 04 3: Alternate Carbon Metabolism
Organism: Catellicoccus marimammalium M35 04 3
47 reactions and 29 genes.
The model file names no subsystems; reactions are grouped by the subsystem or pathway that their identifiers have in BiGG, VMH, KEGG or MetaCyc, so a group may be only a fragment of its pathway.

- 5-Dehydro-D-gluconate + H+ + NADPH ⇌ D-Gluconate + NADP+ in the cytosol. 5-dehydro-D-gluconate reductase (EC 1.1.1.69), no gene assigned.
- NAD+ + Butanol ⇌ Butanal + H+ + NADH in the cytosol. Alcohol dehydrogenase (butanol) (EC 1.1.1, 1.1.1.-), encoded by WP_009492151.1.
- Butanal + H2O + NAD+ → Butyrate (n-C4:0) + 2 H+ + NADH in the cytosol. Aldehyde dehydrogenase (butanal, NAD), no gene assigned.
- N-Acetyl-D-mannosamine + ATP → N-Acetyl-D-mannosamine 6-phosphate + ADP + H+ in the cytosol. N-acetyl-D-mannosamine kinase (EC 2.7.1.60), encoded by WP_009489725.1.
- N-Acetyl-D-mannosamine 6-phosphate ⇌ N-Acetyl-D-glucosamine 6-phosphate in the cytosol. N-acetylmannosamine 6-phosphate epimerase (EC 5.1.3.9), encoded by WP_009489715.1.
- N-Acetyl-D-glucosamine 6-phosphate + H2O → Acetate + D-Glucosamine 6-phosphate in the cytosol. N-acetylglucosamine-6-phosphate deacetylase (EC 3.5.1.25), encoded by WP_009490324.1.
- D-Glucosamine 6-phosphate + H2O → D-Fructose 6-phosphate + Ammonium in the cytosol. Glucosamine-6-phosphate deaminase (EC 3.5.99.6), encoded by WP_009488772.1.
- D-Mannose 6-phosphate ⇌ D-Fructose 6-phosphate in the cytosol. Mannose-6-phosphate isomerase (EC 5.3.1.8), encoded by WP_009490126.1.
- D Arabinose ⇌ D-Ribulose in the cytosol. L-fucose isomerase (EC 5.3.1.3), encoded by WP_009491634.1.
- L-Arginine + H2O → L-Citrulline + Ammonium in the cytosol. Arginine deiminase (EC 3.5.3.6), encoded by WP_009488273.1.
- ATP + Deoxyribose → 2-Deoxy-D-ribose 5-phosphate + ADP + H+ in the cytosol. Deoxyribokinase (EC 2.7.1.15), encoded by WP_009490600.1.
- 2-Deoxy-D-ribose 5-phosphate → Acetaldehyde + Glyceraldehyde 3-phosphate in the cytosol. Deoxyribose-phosphate aldolase (EC 4.1.2.4), encoded by WP_009492072.1.
- Acetaldehyde + H2O + NAD+ → Acetate + 2 H+ + NADH in the cytosol. Aldehyde dehydrogenase (acetaldehyde, NAD) (EC 1.2.1.5), encoded by WP_009488515.1.
- D-Tagatose 1,6-biphosphate ⇌ Dihydroxyacetone phosphate + Glyceraldehyde 3-phosphate in the cytosol. Tagatose-bisphosphate aldolase (EC 4.1.2.40), no gene assigned.
- 2-Deoxy-D-ribose 1-phosphate ⇌ 2-Deoxy-D-ribose 5-phosphate in the cytosol. Phosphopentomutase 2 (deoxyribose) (EC 5.4.2.7), encoded by WP_009490553.1.
- Butanoyl-CoA + FAD + H2O + NAD+ → Acetoacetyl-CoA + FADH2 + H+ + NADH in the cytosol. Fatty acid oxidation (Butanoyl-CoA ), no gene assigned.
- ATP + D-Fructose 1-phosphate → ADP + D-Fructose 1,6-bisphosphate + H+ in the cytosol. Fructose-1-phosphate kinase (EC 2.7.1.56), encoded by WP_009489922.1.
- Galactitol 1-phosphate + NAD+ ⇌ H+ + NADH + D-Tagatose 6-phosphate in the cytosol. Galactitol-1-phosphate dehydrogenase (EC 1.1.1.251, 1.1.1.), no gene assigned.
- ATP + D-Tagatose 6-phosphate → ADP + H+ + D-Tagatose 1,6-biphosphate in the cytosol. Phosphofructokinase (EC 2.7.1.56), encoded by WP_009489277.1.
- L-Glutamate + Glyoxylate → 2-Oxoglutarate + Glycine in the cytosol. Glycine transaminase (EC 2.6.1.44), no gene assigned.
- D-Glucuronate ⇌ D-Fructuronate in the cytosol. Glucuronate isomerase (D-glucuronate) (EC 5.3.1.12), no gene assigned.
- (3S)-3-Hydroxyadipyl-CoA + NAD+ ⇌ H+ + NADH + 3-Oxoadipyl-CoA in the cytosol. 3-hydroxyadipyl-CoA dehydrogenase (NAD+) (EC 1.1.1.35), no gene assigned.
- Myo-Inositol + NADP+ ⇌ H+ + NADPH + 2-Inosose in the cytosol. Ketoinositol reductase, encoded by WP_009489709.1.
- H2O + L-Lactaldehyde + NAD+ → 2 H+ + L-Lactate + NADH in the cytosol. Lactaldehyde dehydrogenase (EC 1.2.1.22), encoded by WP_009488515.1.
- H2O + Maltoheptaose → D-Glucose + Maltohexaose in the cytosol. Maltodextrin glucosidase (maltoheptaose) (EC 3.2.1.20), encoded by WP_009492018.1 or WP_009492020.1.
- D-Glucose ⇌ D-Fructose in the cytosol. Xylose isomerase (EC 5.3.1.5), no gene assigned.
- H2O + Maltohexaose → D-Glucose + Maltopentaose in the cytosol. Maltodextrin glucosidase (maltohexaose) (EC 3.2.1.20), encoded by WP_009492018.1 or WP_009492020.1.
- H2O + Maltopentaose → D-Glucose + Maltotetraose in the cytosol. Maltodextrin glucosidase (maltopentaose) (EC 3.2.1.74), encoded by WP_009492018.1 or WP_009492020.1.
- H2O + Maltotetraose → D-Glucose + Maltotriose in the cytosol. Maltodextrin glucosidase (maltotetraose), encoded by WP_009492018.1 or WP_009492020.1.
- H2O + Maltotriose → D-Glucose + Maltose in the cytosol. Maltodextrin glucosidase (maltotriose) (EC 3.2.1.20), encoded by WP_009492018.1 or WP_009492020.1.
- 2-Oxobutanoate + CoA → Formate + Propanoyl-CoA in the cytosol. 2-Oxobutanoate formate lyase (EC 2.3.1.54), encoded by WP_009490020.1 or (WP_009490020.1 and WP_009490022.1).
- 2-Oxobutanoate + CoA + Ferredoxin (oxidized form 4:2) ⇌ CO2 + H+ + Propanoyl-CoA + Ferredoxin (reduced form 4:2) in the cytosol. Pyruvate synthase, no gene assigned.
- Phosphate + Propanoyl-CoA → CoA + Propanoyl phosphate in the cytosol. Phosphate acetyltransferase (EC 2.3.1.8), encoded by WP_009488335.1.
- ADP + Propanoyl phosphate ⇌ ATP + Propionate (n-C3:0) in the cytosol. Propionate kinase (EC 2.7.2.15), encoded by WP_009491778.1.
- ATP + CoA + Propionate (n-C3:0) → ADP + Phosphate + Propanoyl-CoA in the cytosol. Acetate-CoA ligase (ADP-forming) (EC 6.2.1.13), no gene assigned.
- 2-Phosphoglycolate + H2O → Glycolate + Phosphate in the cytosol. Phosphoglycolate phosphatase (EC 3.1.3.18), encoded by WP_009488378.1 or WP_009488778.1.
- D-Glucose 1-phosphate ⇌ D-Glucose 6-phosphate in the cytosol. Phosphoglucomutase (EC 5.4.2.5), encoded by WP_009488378.1 or WP_009488506.1.
- D-Mannose 1-phosphate ⇌ D-Mannose 6-phosphate in the cytosol. Phosphomannomutase (EC 5.4.2.8), encoded by WP_009490236.1.
- H2O + D-Mannose 6-phosphate → D-Mannose + Phosphate in the cytosol. Mannose 6-phosphate phosphatase, encoded by WP_009492008.1.
- ATP + D-Mannose → ADP + H+ + D-Mannose 6-phosphate in the cytosol. Hexokinase (D-mannose:ATP) (EC 2.7.1.7), no gene assigned.
- Alpha-D-Ribose 1-phosphate ⇌ Alpha-D-Ribose 5-phosphate in the cytosol. Phosphopentomutase (EC 5.4.2, 5.4.2.2, 5.4.2.7), encoded by WP_009490553.1.
- ATP + D-Ribose → ADP + H+ + Alpha-D-Ribose 5-phosphate in the cytosol. Ribokinase (EC 2.7.1.15), encoded by WP_009490600.1.
- H2O + Sucrose → D-Fructose + D-Glucose in the cytosol. Sucrose hydrolyzing enzyme (EC 3.2.1.48), encoded by WP_009492018.1.
- H2O + Alpha,alpha'-Trehalose 6-phosphate → D-Glucose 6-phosphate + D-Glucose in the cytosol. Trehalose-6-phosphate hydrolase (EC 3.2.1.93), encoded by WP_009489998.1 or WP_009492018.1.
- UDPglucose ⇌ UDPgalactose in the cytosol. UDPglucose 4-epimerase (EC 5.1.3.2), encoded by WP_009488927.1.
- Glycerol 3-phosphate + H2O → Glycerol + Phosphate in the cytosol. Glycerol-3-phosphatase (EC 3.1.3.21), no gene assigned.
- ATP + Glycerol → ADP + Glycerol 3-phosphate + H+ in the cytosol. Glycerol kinase (EC 2.7.1.30), encoded by WP_009488925.1.